Poly-(R)-3-hydroxybutanoate biosynthesis in Dyella tabacisoli

Class: Biopolymer metabolism. Proteins placed by automatic annotation (unreviewed entries).

Other members. Genes: DVJ77_12720 (A0A369UK92), DVJ77_12725 (A0A369ULH4)
